Plant cellulose biosynthesis in Populus tomentosa

Class: Glycan metabolism. Proteins placed by automatic annotation (unreviewed entries).

Member: cellulose synthase (UDP-forming) (EC 2.4.1.12). Genes: CesA4 (E6Y8B8), CesA8 (F6KQF9), CesA18 (F6KQG0), CesA7 (F6KQG2), CesA17 (F6KQG3), CesA13 (F6KQG4), CesA5 (F6KQG5), CesA03 (L0ATM7), cesa1 (Q4ZJ80), CesA3 (A0A0A0QQE7), Potri.002G257900 (A0A0F6S389), Potri.006G181900 (A0A0F6S391), Potri.005G194200 (A0A0F6UZN7), Potri.007G076500 (A0A0F6UZR7), Potri.006G052600 (A0A0F6UZS4), Potri.018G103900 (A0A0F6V042), A0A1L6K438, A0A1L6K469, A0A1L6K4A8, A0A1L6K4B2, A0A1L6K4C9, A0A1L6K4D7, A0A1L6K4F2, A0A1L6K4F4, A0A1L6K4X1, A0A1L6K4Y0, A0A1L6K5L0, A0A1L6K5Q3, A0A1X9IV71, A0A1X9IZ12
  [(1->4)-beta-D-glucosyl](n) + UDP-alpha-D-glucose = [(1->4)-beta-D-glucosyl](n+1) + UDP + H(+) [RHEA:19929]
